UDP-alpha-D-glucuronate biosynthesis in Parvularcula mediterranea

Class: Nucleotide-sugar biosynthesis. Proteins placed by automatic annotation (unreviewed entries).

Sub-pathway: UDP-alpha-D-glucuronate from UDP-alpha-D-glucose
Step 1 of 1: UDP-glucose 6-dehydrogenase (EC 1.1.1.22). Genes: HK107_10525 (A0A7Y3RME1)
  UDP-alpha-D-glucose + 2 NAD(+) + H2O = UDP-alpha-D-glucuronate + 2 NADH + 3 H(+) [RHEA:23596]
